GMP biosynthesis in Methanosarcina barkeri MS

Class: Purine metabolism. Proteins placed by automatic annotation (unreviewed entries).

Sub-pathway: GMP from XMP (L-Gln route)
Step 1 of 1: GMP synthase (glutamine-hydrolyzing) (EC 6.3.5.2). Genes: guaAA (MSBRM_0076, A0A0E3QRQ6), guaAB (MSBRM_3390, A0A0E3QZM2)
  XMP + L-glutamine + ATP + H2O = GMP + L-glutamate + AMP + diphosphate + 2 H(+) [RHEA:11680]
